Lipid metabolism > lipid degradation > phospholipase activities > phospholipase A1 activities > phosphatidylglycerol lipase (PLIP1)
Chlamydomonas reinhardtii, MapMan bin assignment (PLAZA 5.0)

Identifier: 5.7.2.1.3
Parent bin: Lipid metabolism > lipid degradation > phospholipase activities > phospholipase A1 activities

Genes assigned to this bin (2):
- CHLRE_05g248200v5 (uncharacterized protein)
- CHLRE_03g193500v5 (uncharacterized protein)
